L-tryptophan biosynthesis in Comamonas kerstersii

Class: Amino-acid biosynthesis. Proteins placed by automatic annotation (unreviewed entries).

Sub-pathway: L-tryptophan from chorismate
Step 1 of 5: anthranilate synthase (EC 4.1.3.27). Genes: trpE (AS359_02815, A0A0W7YZK9)
  chorismate + L-glutamine = anthranilate + pyruvate + L-glutamate + H(+) [RHEA:21732]
Step 2 of 5: anthranilate phosphoribosyltransferase (EC 2.4.2.18). Genes: trpD (AS359_02830, A0A0W7YZW6)
  N-(5-phospho-beta-D-ribosyl)anthranilate + diphosphate = 5-phospho-alpha-D-ribose 1-diphosphate + anthranilate [RHEA:11768]
Step 3 of 5: phosphoribosylanthranilate isomerase (EC 5.3.1.24). Genes: trpF (AS359_13300, A0A0W7YXY6)
  N-(5-phospho-beta-D-ribosyl)anthranilate = 1-(2-carboxyphenylamino)-1-deoxy-D-ribulose 5-phosphate [RHEA:21540]
Step 4 of 5: indole-3-glycerol-phosphate synthase (EC 4.1.1.48). Genes: trpC (AS359_02835, A0A0W7YZ92)
  1-(2-carboxyphenylamino)-1-deoxy-D-ribulose 5-phosphate + H(+) = (1S,2R)-1-C-(indol-3-yl)glycerol 3-phosphate + CO2 + H2O [RHEA:23476]
Step 5 of 5: tryptophan synthase (EC 4.2.1.20). Genes: trpB (AS359_13295, A0A0W7YXJ3), trpA (AS359_13290, A0A0W7YXL0)
  (1S,2R)-1-C-(indol-3-yl)glycerol 3-phosphate + L-serine = D-glyceraldehyde 3-phosphate + L-tryptophan + H2O [RHEA:10532]
